Propanoate metabolism in Bacteroides uniformis ERR1022363
Subsystem of AGORA2 Bacteroides uniformis ERR1022363, a genome-scale metabolic model of Bacteroides uniformis ERR1022363, version 2.01. It holds 6 reactions and 13 genes.

1. Acetoacetyl Coenzyme A:Acetate Coa-Transferase, EC 6.2.1.16
   Acetoacetate + ATP + Coenzyme A -> Acetoacetyl-CoA + AMP + Diphosphate  (cytosol)
   Genes: unknown gene and (ERR1022363.contigs.RAST.CDS.4184 or ERR1022363.contigs.RAST.CDS.2901 or ERR1022363.contigs.RAST.CDS.2244 or ERR1022363.contigs.RAST.CDS.1688 or ERR1022363.contigs.RAST.CDS.66 or ERR1022363.contigs.RAST.CDS.2089 or ERR1022363.contigs.RAST.CDS.136)

2. Methylmalonyl-CoA mutase, EC 5.4.99.2
   Succinyl-CoA <-> (R)-methylmalonyl-CoA(5-)  (cytosol)
   Genes: ERR1022363.contigs.RAST.CDS.4141 or ERR1022363.contigs.RAST.CDS.4140

3. methylmalonyl-CoA epimerase, EC 5.1.99.1
   (R)-methylmalonyl-CoA(5-) <-> (S)-methylmalonyl-CoA(5-)  (cytosol)
   Genes: ERR1022363.contigs.RAST.CDS.1468

4. 2-Oxobutanoate formate lyase, EC 2.3.1.54
   2-Oxobutanoate + Coenzyme A -> Formate + Propanoyl-CoA  (cytosol)
   Genes: ERR1022363.contigs.RAST.CDS.3748

5. Phosphate acetyltransferase, EC 2.3.1.8
   hydrogenphosphate + Propanoyl-CoA -> Coenzyme A + Propanoyl phosphate  (cytosol)
   Genes: ERR1022363.contigs.RAST.CDS.1990

6. Propionate kinase, EC 2.7.2.1
   ADP + Propanoyl phosphate <-> ATP + Propionate  (cytosol)
   Genes: ERR1022363.contigs.RAST.CDS.1989